EMBL GEMs Desulfacinum infernum DSM 9756: Oxidative Phosphorylation
Organism: Desulfacinum infernum DSM 9756
11 reactions and 25 genes.
The model file names no subsystems; reactions are grouped by the subsystem or pathway that their identifiers have in BiGG, VMH, KEGG or MetaCyc, so a group may be only a fragment of its pathway.

- Formate [cytosol] + 3 H+ [cytosol] + Ubiquinone-8 [cytosol] => CO2 [cytosol] + Ubiquinol-8 [cytosol] + 2 H+ [extracellular space]. Formate dehydrogenase (quinone-8: 2 protons) (EC 1.2.2.1), encoded by WP_073039574.1.
- Glycerol 3-phosphate + Ubiquinone-8 => Dihydroxyacetone phosphate + Ubiquinol-8 in the cytosol. Glycerol-3-phosphate dehydrogenase (ubiquinone-8), encoded by WP_073036471.1 and WP_073037046.1 and WP_073037048.1.
- Glycerol 3-phosphate + Menaquinone 8 => Dihydroxyacetone phosphate + Menaquinol 8 in the cytosol. Glycerol-3-phosphate dehydrogenase (menaquinone-8), encoded by WP_073036471.1 and WP_073037046.1 and WP_073037048.1.
- 2-Demethylmenaquinone 8 + Glycerol 3-phosphate => 2-Demethylmenaquinol 8 + Dihydroxyacetone phosphate in the cytosol. Glycerol-3-phosphate dehydrogenase (demethylmenaquinone-8) (EC 1.1.99.5), encoded by WP_073036471.1 and WP_073037046.1 and WP_073037048.1.
- H+ + Menaquinone 8 + Nicotinamide adenine dinucleotide - reduced => Menaquinol 8 + Nicotinamide adenine dinucleotide in the cytosol. NADH dehydrogenase (menaquinone-8 & 0 protons), encoded by WP_073036229.1.
- 4 H+ [cytosol] + Menaquinone 8 [cytosol] + Nicotinamide adenine dinucleotide - reduced [cytosol] => Menaquinol 8 [cytosol] + Nicotinamide adenine dinucleotide [cytosol] + 3 H+ [periplasm]. NADH dehydrogenase (menaquinone-8 & 3 protons) (periplasm) (EC 1.6.5.3), encoded by WP_073036839.1 and WP_073036841.1 and WP_073036842.1 and WP_073036844.1 and WP_073036846.1 and WP_073036848.1 and WP_073036850.1 and WP_073036852.1 and WP_073036854.1 and WP_073036855.1 and WP_073036857.1 and WP_073036859.1 and WP_073038714.1 and WP_084075801.1.
- H+ + Menaquinone 8 + Nicotinamide adenine dinucleotide phosphate - reduced => Menaquinol 8 + Nicotinamide adenine dinucleotide phosphate in the cytosol. NADPH Quinone Reductase (Menaquinone-8), encoded by WP_073036229.1 or (WP_073036852.1 and WP_073040242.1).
- H+ + Nicotinamide adenine dinucleotide phosphate - reduced + Ubiquinone => Nicotinamide adenine dinucleotide phosphate + Ubiquinol in the cytosol. QRr, encoded by WP_073038865.1.
- H+ + Nicotinamide adenine dinucleotide phosphate - reduced + Oxidized thioredoxin => Nicotinamide adenine dinucleotide phosphate + Reduced thioredoxin in the cytosol. Thioredoxin reductase (NADPH) (EC 1.8.1.9), encoded by WP_073037472.1 or WP_073038734.1.
- L-Carnitine + Crotonobetainyl-CoA <=> L-Carnitinyl-CoA + Crotonobetaine in the cytosol. Crotonobetainyl-CoA: carnitine CoA transferase (EC 2.8.3.21), encoded by WP_073040984.1.
- L-Carnitinyl-CoA <=> Crotonobetainyl-CoA + H2O in the cytosol. Carnityl-CoA dehydratse (EC 4.2.1.149), encoded by WP_073041034.1.